DUMP biosynthesis in Pedobacter nutrimenti

Class: Pyrimidine metabolism. Proteins placed by automatic annotation (unreviewed entries).

Sub-pathway: dUMP from dCTP (dUTP route)
Step 2 of 2: dUTP diphosphatase (EC 3.6.1.23). Genes: dut (B0O44_109214, A0A318UF65)
  dUTP + H2O = dUMP + diphosphate + H(+) [RHEA:10248]
